# Multi-process regulation > UPR (Unfolded Protein Response) signalling > IRE1-bZIP60 pathway

Organism: Schrenkiella parvula
Source: MapMan bin assignment (PLAZA 5.0)

Multi-process regulation > UPR (Unfolded Protein Response) signalling > IRE1-bZIP60 pathway > bifunctional protein kinase and ribonuclease (IRE1) (2):
- Sp3g30880
- Sp2g22960

Multi-process regulation > UPR (Unfolded Protein Response) signalling > IRE1-bZIP60 pathway > transcription factor (bZIP60) (1):
- Sp1g32200

Multi-process regulation > UPR (Unfolded Protein Response) signalling > IRE1-bZIP60 pathway > regulatory mediator (SVB) (7):
- Sp2g19910
- Sp1g07920
- Sp2g06160
- Sp2g11100
- Sp1g25900
- Sp2g11090
- Sp7g22090

Identifier: 27.11.1
Parent bin: Multi-process regulation > UPR (Unfolded Protein Response) signalling
Child terms with annotated genes: Multi-process regulation > UPR (Unfolded Protein Response) signalling > IRE1-bZIP60 pathway > bifunctional protein kinase and ribonuclease (IRE1) (2); Multi-process regulation > UPR (Unfolded Protein Response) signalling > IRE1-bZIP60 pathway > transcription factor (bZIP60) (1); Multi-process regulation > UPR (Unfolded Protein Response) signalling > IRE1-bZIP60 pathway > regulatory mediator (SVB) (7)
